Organism: Nonomuraea deserti. Proteins placed by automatic annotation (unreviewed entries).

Sub-pathway: XMP from IMP
Step 1 of 1: IMP dehydrogenase (EC 1.1.1.205). Genes: guaB (E1292_43760, A0A4V2Y713)
  IMP + NAD(+) + H2O = XMP + NADH + H(+) [RHEA:11708]

Pathway: XMP biosynthesis via de novo pathway (purine metabolism) in Nonomuraea deserti.
